# Cell cycle organisation > germline development > male germ cell division > regulatory factor (DAZ)

Organism: Davidia involucrata
Source: MapMan bin assignment (PLAZA 5.0)

Genes assigned to this bin (1):
- Dinv41879

Identifier: 13.7.1.2
Parent bin: Cell cycle organisation > germline development > male germ cell division
